TAFA1
Organism: Pan troglodytes

Receptors in cell-cell communication lists:
CMKLR2: listed by ConnectomeDB2025; inferred from the human pair; PMID 29799787
GPR160: listed by ConnectomeDB2025; inferred from the human pair; PMID 29799787
NRXN1: listed by ConnectomeDB2025; inferred from the human pair; PMID 32706374